Pantothenate and CoA biosynthesis - Silene latifolia (white campion)
KEGG pathway slaf00770
Organism: Silene latifolia (white campion) (Eukaryotes > Plants > Eudicots > Pink family)
Derived from the reference map by orthology, which does not show that the pathway is active here.
Only part of this genome's gene assignments is listed here.
Class: Metabolism > Metabolism of cofactors and vitamins

[Coenzyme A biosynthesis, pantothenate => CoA (module M00120, complete in this genome)]
1. Pantothenate => D-4'-Phosphopantothenate. ATP + Pantothenate <=> ADP + D-4'-Phosphopantothenate (R03018, EC 2.7.1.33). Catalysed by type II pantothenate kinase: 141598631.
2. D-4'-Phosphopantothenate => (R)-4'-Phosphopantothenoyl-L-cysteine. ATP + D-4'-Phosphopantothenate + L-Cysteine <=> AMP + Diphosphate + (R)-4'-Phosphopantothenoyl-L-cysteine (R04230, EC 6.3.2.51). Catalysed by phosphopantothenate---cysteine ligase (ATP): 141623148.
3. (R)-4'-Phosphopantothenoyl-L-cysteine => Pantetheine 4'-phosphate. (R)-4'-Phosphopantothenoyl-L-cysteine <=> Pantetheine 4'-phosphate + CO2 (R03269, EC 4.1.1.36). Catalysed by phosphopantothenoylcysteine decarboxylase: 141610830.
4. Pantetheine 4'-phosphate <=> Dephospho-CoA. ATP + Pantetheine 4'-phosphate <=> Diphosphate + Dephospho-CoA (R03035, EC 2.7.7.3). Catalysed by pantetheine-phosphate adenylyltransferase: 141599386.
5. Dephospho-CoA => CoA. Reaction R00130.

[Pyrimidine degradation, uracil => beta-alanine, thymine => 3-aminoisobutanoate (module M00046, complete in this genome)]
1. Uracil <=> 5,6-Dihydrouracil. 5,6-Dihydrouracil + NADP+ <=> Uracil + NADPH + H+ (R00978, EC 1.3.1.2). Catalysed by dihydropyrimidine dehydrogenase (NADP+): 141600010.
2. 5,6-Dihydrouracil => 3-Ureidopropionate. 5,6-Dihydrouracil + H2O <=> 3-Ureidopropionate (R02269, EC 3.5.2.2). Catalysed by dihydropyrimidinase: 141657789.
3. 3-Ureidopropionate => beta-Alanine. 3-Ureidopropionate + H2O <=> beta-Alanine + CO2 + Ammonia (R00905, EC 3.5.1.6). Catalysed by beta-ureidopropionase: 141599623.
4. New starting compound: Thymine => (R)-5,6-Dihydrothymine. (R)-5,6-Dihydrothymine + NADP+ <=> Thymine + NADPH + H+ (R01415, EC 1.3.1.2). Catalysed by dihydropyrimidine dehydrogenase (NADP+): 141600010.
5. (R)-5,6-Dihydrothymine => (R)-3-Ureidoisobutyrate. (R)-5,6-Dihydrothymine + H2O <=> (R)-3-Ureidoisobutyrate (R03055, EC 3.5.2.2). Catalysed by dihydropyrimidinase: 141657789.
6. (R)-3-Ureidoisobutyrate => (R)-3-Amino-2-methylpropanoate. (R)-3-Ureidoisobutyrate + H2O <=> (R)-3-Amino-2-methylpropanoate + CO2 + Ammonia (R04666, EC 3.5.1.6). Catalysed by beta-ureidopropionase: 141599623.

[Further reactions]
- 3-Methyl-2-oxobutanoic acid => 2-Dehydropantoate. 5,10-Methylenetetrahydrofolate + 3-Methyl-2-oxobutanoic acid + H2O <=> Tetrahydrofolate + 2-Dehydropantoate (R01226, EC 2.1.2.11). Catalysed by 3-methyl-2-oxobutanoate hydroxymethyltransferase: 141605056.
- 3-Aminopropanal => beta-Alanine. 3-Aminopropanal + NAD+ + H2O <=> beta-Alanine + NADH + H+ (R00904, EC 1.2.1.3). Catalysed by aldehyde dehydrogenase (NAD+): 141598612, 141642845.
- Pyruvate => (S)-2-Acetolactate. (S)-2-Acetolactate + CO2 <=> 2 Pyruvate (R00226, EC 2.2.1.6). Catalysed by acetolactate synthase I/III small subunit: 141657753.
- (S)-2-Acetolactate => (R)-2,3-Dihydroxy-3-methylbutanoate. (R)-2,3-Dihydroxy-3-methylbutanoate + NADP+ <=> (S)-2-Acetolactate + NADPH + H+ (R04439, EC 1.1.1.86). Catalysed by ketol-acid reductoisomerase: 141599840.
- Pantetheine => Pantetheine 4'-phosphate. ATP + Pantetheine <=> ADP + Pantetheine 4'-phosphate (R02971, EC 2.7.1.33). Catalysed by type II pantothenate kinase: 141598631.
- N-((R)-Pantothenoyl)-L-cysteine => (R)-4'-Phosphopantothenoyl-L-cysteine. ATP + N-((R)-Pantothenoyl)-L-cysteine <=> ADP + (R)-4'-Phosphopantothenoyl-L-cysteine (R04391, EC 2.7.1.33). Catalysed by type II pantothenate kinase: 141598631.

[Modules complete in this genome]
- Valine/isoleucine biosynthesis, pyruvate => valine / 2-oxobutanoate => isoleucine (M00019)
- Pyrimidine degradation, uracil => beta-alanine, thymine => 3-aminoisobutanoate (M00046)
- Coenzyme A biosynthesis, pantothenate => CoA (M00120)
